Carbon fixation in photosynthetic organisms - Prescottella defluvii
KEGG pathway pdef00710
Organism: Prescottella defluvii (Prokaryotes > Bacteria > Actinomycetota > Prescottella)
The steps and any description are KEGG's general ones. This genome's genes are matched to them by orthology.
Only part of this genome's gene assignments is listed here.
Class: Metabolism > Energy metabolism

## Reductive pentose phosphate cycle (Calvin cycle) (module M00165, partly present)
1) CO2 + D-Ribulose 1,5-bisphosphate => 3-Phospho-D-glycerate. Reaction R00024.
2) 3-Phospho-D-glycerate => 3-Phospho-D-glyceroyl phosphate. ATP + 3-Phospho-D-glycerate <=> ADP + 3-Phospho-D-glyceroyl phosphate (R01512, EC 2.7.2.3). Catalysed by phosphoglycerate kinase: P9209_20090.
3) 3-Phospho-D-glyceroyl phosphate => D-Glyceraldehyde 3-phosphate. D-Glyceraldehyde 3-phosphate + Orthophosphate + NAD+ <=> 3-Phospho-D-glyceroyl phosphate + NADH + H+ (R01061, EC 1.2.1.12). Catalysed by glyceraldehyde 3-phosphate dehydrogenase (phosphorylating): P9209_04240.
4) D-Glyceraldehyde 3-phosphate <=> Glycerone phosphate (R01015, EC 5.3.1.1). Catalysed by triosephosphate isomerase (TIM): tpiA (P9209_20085).
5) D-Glyceraldehyde 3-phosphate + Glycerone phosphate => D-Fructose 1,6-bisphosphate. D-Fructose 1,6-bisphosphate <=> Glycerone phosphate + D-Glyceraldehyde 3-phosphate (R01068, EC 4.1.2.13). Catalysed by fructose-bisphosphate aldolase, class II: fbaA (P9209_08390).
6) D-Fructose 1,6-bisphosphate => D-Fructose 6-phosphate. D-Fructose 1,6-bisphosphate + H2O <=> D-Fructose 6-phosphate + Orthophosphate (R00762, EC 3.1.3.11). Catalysed by fructose-1,6-bisphosphatase II: glpX (P9209_25540).
7) D-Fructose 6-phosphate + D-Glyceraldehyde 3-phosphate <=> D-Erythrose 4-phosphate + D-Xylulose 5-phosphate (R01067, EC 2.2.1.1). Catalysed by transketolase: P9209_15940, P9209_15945, tkt (P9209_19970).
8) D-Erythrose 4-phosphate + Glycerone phosphate => Sedoheptulose 1,7-bisphosphate. Sedoheptulose 1,7-bisphosphate <=> Glycerone phosphate + D-Erythrose 4-phosphate (R01829, EC 4.1.2.13). Catalysed by fructose-bisphosphate aldolase, class II: fbaA.
9) From the product of step 7: D-Erythrose 4-phosphate + D-Fructose 6-phosphate => Sedoheptulose 7-phosphate + D-Glyceraldehyde 3-phosphate. Reaction R08575.
10) From the product of step 8: Sedoheptulose 1,7-bisphosphate => Sedoheptulose 7-phosphate. Reaction R01845.
11) Sedoheptulose 7-phosphate + D-Glyceraldehyde 3-phosphate <=> D-Ribose 5-phosphate + D-Xylulose 5-phosphate (R01641, EC 2.2.1.1). Catalysed by transketolase: P9209_15940, P9209_15945, tkt.
12) D-Ribose 5-phosphate <=> D-Ribulose 5-phosphate (R01056, EC 5.3.1.6). Catalysed by ribose 5-phosphate isomerase B: P9209_14045.
13) From the product of step 11: D-Xylulose 5-phosphate => D-Ribulose 5-phosphate. Reaction R01529.
14) D-Ribulose 5-phosphate => D-Ribulose 1,5-bisphosphate. Reaction R01523.
